Pyridoxal 5'-phosphate biosynthesis in Trametes coccinea BRFM310

Class: Cofactor biosynthesis. Proteins placed by automatic annotation (unreviewed entries).

Member: pyridoxal 5'-phosphate synthase (glutamine hydrolyzing) (EC 4.3.3.6). Genes: PYCCODRAFT_1445622 (A0A1Y2IKG9)
  aldehydo-D-ribose 5-phosphate + D-glyceraldehyde 3-phosphate + L-glutamine = pyridoxal 5'-phosphate + L-glutamate + phosphate + 3 H2O + H(+) [RHEA:31507]
